MapMan bin: Secondary metabolism > phenolics > flavonoid biosynthesis > flavonol glycosides > flavonol-3-O-rhamnosyltransferase
Species: Avicennia marina
Database: MapMan bin assignment (PLAZA 5.0)
Identifier: 9.2.2.7.2
Parent bin: Secondary metabolism > phenolics > flavonoid biosynthesis > flavonol glycosides

Genes assigned to this bin (1):
- MSTRG.19695
